Clusters of the STRING functional association network
Organism: Haloferax mediterranei ATCC 33500

Mixed, incl. Multicopper oxidase, and Domain of unknown function DUF2249: sufI, HFX_RS02450, pcy, HFX_RS12610, HFX_RS12605, aniA, HFX_RS12585, norB, hcp5-2, aniA-2, spi
Domain of unknown function DUF2249, and Cytochrome c oxidase-like, subunit I superfamily: HFX_RS12610, HFX_RS12605, aniA, HFX_RS12585, norB, hcp5-2
Multicopper oxidase, and Negative regulation of nitrogen compound metabolic process: sufI, HFX_RS02450, pcy, aniA-2, spi
ABC-2 family transporter protein, and Parallel beta-helix repeat: HFX_RS04185, abc12A, nosD1, nosY-2, ccmA-4
Mostly uncharacterized, incl. Ferritin-like, and Zinc/iron permease: HFX_RS00185, pspAB, HFX_RS01075, HFX_RS01080, HFX_RS04865, HFX_RS11795, HFX_RS10235, pspA, HFX_RS10225, pai1, HFX_RS09205, HFX_RS09200
Mixed, incl. Ferritin-like, and Acetyltransferase (GNAT) domain: pspAB, HFX_RS01080, HFX_RS11795, pspA, pai1
Mixed, incl. Nitroreductase, and CAAX-box protein maturation: HFX_RS00395, HFX_RS00400, HFX_RS00775, HFX_RS00780, HFX_RS00790, HFX_RS00795, HFX_RS02660, ogt-2, HFX_RS03635, HFX_RS03640, nfnB, HFX_RS03650, HFX_RS13205, nfnB-2, nfnB-3, HFX_RS09295, tbsP
Mixed, incl. Nitroreductase, and CAAX-box protein maturation: HFX_RS00775, HFX_RS00780, HFX_RS00790, HFX_RS00795, HFX_RS02660, HFX_RS13205, nfnB-2, nfnB-3, HFX_RS09295, tbsP
Nitroreductase, and CAAX-box protein maturation: HFX_RS02660, HFX_RS13205, nfnB-2, nfnB-3, HFX_RS09295
Mixed, incl. 6-O-methylguanine DNA methyltransferase, DNA binding domain, and Nitroreductase: ogt-2, HFX_RS03635, HFX_RS03640, nfnB, HFX_RS03650
Mixed, incl. Aminopeptidase, and Bacterial PH domain: pepB, dap2, HFX_RS20545, HFX_RS01860, ampS, frvX, cynT, HFX_RS04625, HFX_RS04630, HFX_RS04635, HFX_RS04645, yuxL, matE-3, ampS-2, HFX_RS14090, pepF, iap-2
Mixed, incl. Aminopeptidase activity, and Carboxypeptidase: pepB, dap2, HFX_RS20545, HFX_RS01860, ampS, frvX, matE-3, ampS-2, HFX_RS14090, pepF, iap-2
Translational termination, and Domain found in IF2B/IF5: erf1, HFX_RS01890, eif2A, eif2G, eif2B2
Mixed, incl. Peptidase M29, and PA domain: pepB, dap2, ampS, frvX, pepF, iap-2
Mixed, incl. Bacterial PH domain, and WD40-like beta propeller: cynT, HFX_RS04625, HFX_RS04630, HFX_RS04635, HFX_RS04645, yuxL
Mixed, incl. Fluoride transmembrane transport, and Nucleotidyltransferase superfamily: HFX_RS03365, grpB, HFX_RS03375, HFX_RS03380, HFX_RS03385
Mostly uncharacterized, incl. tRNA thio-modification, and HIT-like domain: minD-2, hit, HFX_RS01910, amzA, HFX_RS01920, gph, HFX_RS01930, mutT-2, HFX_RS05045, gloB-3, gloB-4, HFX_RS05260, HFX_RS05875, usp-2, HFX_RS06725, HFX_RS07050, HFX_RS07055, gloB-5, sirA, HFX_RS07070, gloB-6, HFX_RS13615, tp14, pspE-2, HFX_RS13280, HFX_RS13275, HFX_RS13270, boa, rimI, cbs, HFX_2394, HFX_2395, HFX_RS11540, hit-2, mmt1, gloB-8
Mixed, incl. tRNA thio-modification, and HIT-like domain: minD-2, hit, mutT-2, HFX_RS05045, gloB-3, gloB-4, HFX_RS07050, HFX_RS07055, gloB-5, sirA, HFX_RS07070, gloB-6, HFX_RS13615, tp14, pspE-2, HFX_RS13280, HFX_RS13275, HFX_RS13270, boa, rimI, hit-2, mmt1, gloB-8
Mixed, incl. tRNA thio-modification, and Sulphur transport: HFX_RS05045, gloB-3, gloB-4, HFX_RS07050, HFX_RS07055, gloB-5, sirA, HFX_RS07070, gloB-6, pspE-2, HFX_RS13280, HFX_RS13275, HFX_RS13270, boa, rimI, gloB-8
Mixed, incl. Persulfide dioxygenase-like, MBL-fold metallo-hydrolase domain, and Sulphur transport: HFX_RS05045, gloB-3, gloB-4, HFX_RS07050, HFX_RS07055, gloB-5, sirA, HFX_RS07070, gloB-6, gloB-8
Sulphur transport, and Molecular carrier activity: HFX_RS07050, HFX_RS07055, gloB-5, sirA, HFX_RS07070
Mixed, incl. N-terminal protein amino acid acetylation, and PAS fold: pspE-2, HFX_RS13280, HFX_RS13275, HFX_RS13270, boa, rimI
Mixed, incl. HIT-like domain, and Cation efflux family: mutT-2, HFX_RS13615, tp14, hit-2, mmt1
Mixed, incl. CBS domain, and RIO1 family: HFX_RS01910, amzA, HFX_RS01920, gph, HFX_RS01930, HFX_RS05260, HFX_RS05875, usp-2, HFX_RS06725, cbs, HFX_2394, HFX_2395, HFX_RS11540
Mixed, incl. RIO1 family, and CBS domain: HFX_RS05260, HFX_RS05875, usp-2, HFX_RS06725, cbs
Mixed, incl. Metallopeptidase, catalytic domain superfamily, and Haloacid dehalogenase-like hydrolase: HFX_RS01910, amzA, HFX_RS01920, gph, HFX_RS01930
Mixed, incl. ABC transporters, and Prosthetic group metabolic process: HFX_RS00900, HFX_RS00905, tatC2, tatC1, phnE, phnC, phnD, sppA, HFX_RS04150, tatA, tatAE, bcp-4, HFX_RS05725, abc22S, moaC, HFX_RS08065, HFX_RS08080, moaE, HFX_RS13750, HFX_RS13745, HFX_RS13740, abc22A, abc22P, HFX_RS13580, HFX_RS13575, nasC, aor_3, HFX_2111, phnD2, phnE-2, phnC2, phnD1, mgtC2, uspA-10, HFX_RS12475, dmsA, HFX_RS12465, dmsA-2, hmoA, moz, torD, HFX_RS12440, HFX_RS12435, mobA, modA, cysT1, moaD, aor1, moeA2, moeA, phoU-2, pstS2, pstC2, pstA2, pstB1, phoU2, moaD-2, moaB_1, moaA
Mixed, incl. Prosthetic group metabolic process, and Phosphate ion transport: HFX_RS00900, HFX_RS00905, tatC2, tatC1, sppA, HFX_RS04150, tatA, tatAE, bcp-4, HFX_RS05725, abc22S, moaC, HFX_RS08065, HFX_RS08080, moaE, HFX_RS13750, HFX_RS13745, HFX_RS13740, abc22A, abc22P, HFX_RS13580, HFX_RS13575, nasC, aor_3, HFX_RS12475, dmsA, HFX_RS12465, dmsA-2, hmoA, moz, torD, HFX_RS12440, HFX_RS12435, mobA, modA, cysT1, moaD, aor1, moeA2, moeA, phoU-2, pstS2, pstC2, pstA2, pstB1, phoU2, moaD-2, moaB_1, moaA
Mixed, incl. Prosthetic group metabolic process, and Phosphate ion transport: abc22S, moaC, moaE, abc22A, abc22P, HFX_RS13580, HFX_RS13575, nasC, aor_3, HFX_RS12475, dmsA, HFX_RS12465, dmsA-2, hmoA, moz, torD, HFX_RS12440, HFX_RS12435, mobA, modA, cysT1, moaD, aor1, moeA2, moeA, phoU-2, pstS2, pstC2, pstA2, pstB1, phoU2, moaD-2, moaB_1, moaA
Mixed, incl. Prosthetic group metabolic process, and Molybdopterin cofactor binding: moaC, moaE, nasC, HFX_RS12475, dmsA, HFX_RS12465, dmsA-2, hmoA, moz, torD, HFX_RS12440, HFX_RS12435, mobA, modA, cysT1, moaD, moeA2, moeA, moaD-2, moaB_1, moaA
Mixed, incl. Molybdopterin cofactor binding, and 4Fe-4S binding domain: dmsA, HFX_RS12465, dmsA-2, hmoA, moz, torD, HFX_RS12440, HFX_RS12435, modA, cysT1
Formate metabolic process, and 4Fe-4S binding domain: dmsA, dmsA-2, hmoA, moz, torD
Prosthetic group metabolic process: moaC, moaE, nasC, mobA, moaD, moeA2, moeA, moaD-2, moaB_1, moaA
Prosthetic group metabolic process: moaC, moeA2, moeA, moaB_1, moaA
Phosphate ion transport, and Aldehyde ferredoxin oxidoreductase, domain 3: abc22S, abc22A, abc22P, HFX_RS13580, aor_3, aor1, phoU-2, pstS2, pstC2, pstA2, pstB1, phoU2
Phosphate ion transport: pstS2, pstC2, pstA2, pstB1, phoU2
Aldehyde ferredoxin oxidoreductase, domain 3, and Bacterial extracellular solute-binding protein: abc22S, abc22A, abc22P, HFX_RS13580, aor_3, aor1
Mixed, incl. Bacterial secretion system, and Peroxiredoxin, AhpC-type: HFX_RS00900, HFX_RS00905, tatC2, tatC1, sppA, HFX_RS04150, tatA, tatAE, bcp-4, HFX_RS05725, HFX_RS08065, HFX_RS08080
TAT protein transport complex, and Sec-independent protein translocase protein (TatC): HFX_RS00900, HFX_RS00905, tatC2, tatC1, tatA, tatAE
Organic phosphonate transport, and Phosphate/phosphite/phosphonate ABC transporter, periplasmic binding protein: phnE, phnC, phnD, phnD2, phnE-2, phnC2, phnD1
